Organism: Lactuca sativa
Source: MapMan bin assignment (PLAZA 5.0)

Reductase (1):
Lsat_1_v5_gn_8_91060

Reductase (5):
Lsat_1_v5_gn_3_75181, Lsat_1_v5_gn_4_116621, Lsat_1_v5_gn_4_116721, Lsat_1_v5_gn_4_116761, Lsat_1_v5_gn_5_99920

MapMan bin: Protein modification > S-nitrosylation
Identifier: 18.7
Parent bin: Protein modification
Child terms with annotated genes: Protein modification > S-nitrosylation > S-nitrosoglutathione reductase (GSNOR) (1); Protein modification > S-nitrosylation > protein-S-nitrosothiol reductase (TRX5) (5)
